# Bordetella bronchialis AU17976

Carbohydrate-active enzymes of this genome, by CAZy family (locus or protein name [GenBank protein]).
Taxonomy ID: 463025
Lineage: cellular organisms; Bacteria; Pseudomonadati; Pseudomonadota; Betaproteobacteria; Burkholderiales; Alcaligenaceae; Bordetella
Glycoside Hydrolases (GH) in 35 proteins; GlycosylTransferases (GT) in 43 proteins; Polysaccharide Lyases (PL) in 1 proteins; Carbohydrate Esterases (CE) in 1 proteins; Carbohydrate-Binding Modules (CBM) in 6 proteins

GH1 (1): BAU08_13140 [ANN72154.1]
GH3 (3): BAU08_02975 [ANN74517.1]; BAU08_08625 [ANN71386.1]; BAU08_08770 [ANN74670.1]
GH13 (3): BAU08_15560 [ANN72579.1]; BAU08_15535 [ANN72575.1]; BAU08_15550 [ANN74829.1]
GH23 (3): BAU08_21470 [ANN73578.1]; BAU08_25015 [ANN75053.1]; BAU08_04850 [ANN70744.1]
GH23+CBM50+CBM50 (1): BAU08_22660 [ANN73783.1]
GH31 (1): BAU08_20790 [ANN73462.1]
GH73 (2): BAU08_05900 [ANN70928.1]; BAU08_11575 [ANN71879.1]
GH77 (1): BAU08_15555 [ANN72578.1]
GH102 (1): BAU08_24445 [ANN74083.1]
GH103 (2): BAU08_18090 [ANN73002.1]; BAU08_10730 [ANN74724.1]
GH104 (1): BAU08_09620 [ANN71563.1]
GH133 (1): BAU08_08735 [ANN74666.1]
GH186 (2): BAU08_19660 (MdoD) [ANN73267.1]; BAU08_24420 (MdoG) [ANN75038.1]
GHnc (6): BAU08_25000 [ANN74182.1]; BAU08_08740 [ANN71406.1]; BAU08_19415 [ANN73223.1]; BAU08_18710 [ANN73104.1]; BAU08_14880 [ANN72462.1]; BAU08_01595 [ANN70210.1]
GHnc+GH13 (1): BAU08_15530 [ANN72574.1]
GT1 (1): BAU08_15915 [ANN72639.1]
GT2 (11): BAU08_25435 [ANN74254.1]; BAU08_17170 [ANN72848.1]; BAU08_22450 [ANN73751.1]; BAU08_25305 [ANN74230.1]; BAU08_07720 [ANN71233.1]; BAU08_07735 [ANN71236.1]; BAU08_24425 [ANN74080.1]; BAU08_21515 [ANN73586.1]; BAU08_25350 [ANN75062.1]; BAU08_10275 [ANN74703.1]; BAU08_25410 [ANN74249.1]
GT4 (9): BAU08_21490 [ANN73582.1]; BAU08_13145 [ANN72155.1]; BAU08_17180 [ANN72850.1]; BAU08_21530 [ANN73589.1]; BAU08_25345 [ANN74238.1]; BAU08_07725 [ANN71234.1]; BAU08_01070 [ANN70124.1]; BAU08_25065 [ANN74192.1]; BAU08_17165 [ANN72847.1]
GT5 (1): BAU08_15525 (fragment) [ANN72573.1]
GT9 (3): BAU08_25260 [ANN75059.1]; BAU08_17145 [ANN72844.1]; BAU08_21505 [ANN74966.1]
GT19 (1): BAU08_11870 [ANN71934.1]
GT20 (1): BAU08_08725 [ANN71404.1]
GT28 (1): BAU08_20925 [ANN73486.1]
GT30 (2): BAU08_17445 (fragment) [ANN72892.1]; BAU08_25255 [ANN74223.1]
GT35 (1): BAU08_01905 [ANN70260.1]
GT41+GTnc (1): BAU08_11420 [ANN71854.1]
GT51 (4): BAU08_23255 [ANN73881.1]; BAU08_25945 [ANN74342.1]; BAU08_10180 [ANN74696.1]; BAU08_16565 [ANN74853.1]
GT73 (1): BAU08_17030 [ANN74865.1]
GT84+GH189+GH94 (1): BAU08_19605 [ANN73256.1]
GT104 (1): BAU08_07900 [ANN71266.1]
GT119 (2): BAU08_20930 [ANN73487.1]; BAU08_23645 [ANN73945.1]
GT121 (1): BAU08_01935 [ANN70266.1]
PL1 (1): BAU08_20440 [ANN73398.1]
CE11 (1): BAU08_20895 [ANN73481.1]
CBM48+GH13 (2): BAU08_15545 [ANN72577.1]; BAU08_06860 [ANN71094.1]
CBM50 (2): BAU08_08700 [ANN74665.1]; BAU08_15390 [ANN72550.1]
CBMnc+GH13 (1): BAU08_15540 [ANN72576.1]